One subsystem of 1816693.3 (emmamglass/ProbioticsAndWomensHealth), a genome-scale metabolic model of Bacillus massiliglaciei: 10 reactions and 8 genes.
The model file names no subsystems; reactions are grouped by the subsystem or pathway that their identifiers have in BiGG, VMH, KEGG or MetaCyc, so a group may be only a fragment of its pathway.
Gene identifiers with a prefix, such as bson:S101395_02645, appear to be sequence matches in KEGG and can belong to other species.

1. (S,S)-Butane-2,3-diol:NAD+ oxidoreductase, EC 1.1.1.76
   (S,S)-2,3-Butanediol + NAD <=> NADH + H+ + ACTN  (cytosol)
   Genes: bson:S101395_02645 or pkc:PKB_4316

2. Acetoin:NAD+ oxidoreductase, EC 1.1.1.-, 1.1.1.304, 1.1.1.5
   ACTN + NAD <=> DTYL + NADH + H+  (cytosol)
   Genes: bson:S101395_02645 or pkc:PKB_4316

3. (R)-Acetoin:NAD+ oxidoreductase, EC 1.1.1.303
   (-)-acetoin + NAD <=> NADH + H+ + DTYL  (cytosol)
   Genes: bson:S101395_02645

4. (R,R)-Butane-2,3-diol:NAD+ oxidoreductase, EC 1.1.1.4
   BDOH + NAD <=> NADH + H+ + ACTN  (cytosol)
   Genes: bson:S101395_02645

5. rxn02527, EC 1.1.1.-
   Butanal + NADH + H+ <=> n-Butanol + NAD  (cytosol)
   Genes: ctc:CTC_00408

6. ENZRXN-201-RXN, EC 1.1.1.-
   NADPH + H+ + Butanal <=> NADP + n-Butanol  (cytosol)
   Genes: ctc:CTC_00408

7. Maleate cis-trans-isomerase, EC 5.2.1.1
   Maleate <=> Fumarate  (cytosol)
   Genes: phs:C2L64_08100

8. butanal dehydrogenase, EC 1.2.1.10, 1.2.1.57, 1.2.1.87
   NAD + CoA + Butanal <=> NADH + H+ + Butyryl-CoA  (cytosol)
   Genes: pnp:IJ22_00680

9. Butanoyl-CoA:acetate CoA-transferase, EC 2.8.3.8
   Acetate + Butyryl-CoA <=> Butyrate + Acetyl-CoA  (cytosol)
   Genes: pbut:DTO10_01470 or pbut:DTO10_01475

10. (R)-Malate:NAD+ oxidoreductase (decarboxylating), EC 1.1.1.83
   D-Malate + NAD <=> NADH + CO2 + Pyruvate  (cytosol)
   Genes: anx:ACH33_04670

Subsystem: Butanoate metabolism